Dimethylallyl diphosphate biosynthesis in Butyricicoccus pullicaecorum 1.2

Class: Isoprenoid biosynthesis. Proteins placed by automatic annotation (unreviewed entries).

Sub-pathway: dimethylallyl diphosphate from (2E)-4-hydroxy-3-methylbutenyl diphosphate
Step 1 of 1: 4-hydroxy-3-methylbut-2-enyl diphosphate reductase (EC 1.17.7.4). Genes: ispH (HMPREF1526_00054, R8WDT1)
  isopentenyl diphosphate + 2 oxidized [2Fe-2S]-[ferredoxin] + H2O = (2E)-4-hydroxy-3-methylbut-2-enyl diphosphate + 2 reduced [2Fe-2S]-[ferredoxin] + 2 H(+) [RHEA:24488]
  dimethylallyl diphosphate + 2 oxidized [2Fe-2S]-[ferredoxin] + H2O = (2E)-4-hydroxy-3-methylbut-2-enyl diphosphate + 2 reduced [2Fe-2S]-[ferredoxin] + 2 H(+) [RHEA:24825]
